AGORA2 Serratia marcescens UCI88: Butanoate metabolism
Organism: Serratia marcescens UCI88
6 reactions and 7 genes.

- (S)-2-Acetolactate + H+ => (R)-Acetoin + CO2 in the cytosol. acetolactate decarboxylase (EC 4.1.1.5), encoded by Serratia_marcescens_UCI88__.RAST.CDS.3588.
- (R)-Acetoin + CoA + NAD+ <=> Acetaldehyde + Acetyl-CoA + H+ + NADH in the cytosol. acetoin dehydrogenase complex (EC 2.3.1.190), no gene assigned.
- crotonoyl-CoA(4-) + H+ + NADH <=> Butanoyl-CoA + NAD+ in the cytosol. acyl-CoA dehydrogenase (butanoyl-CoA) (EC 1.3.8.1), encoded by Serratia_marcescens_UCI88__.RAST.CDS.824.
- (R)-3-hydroxybutyrate + NAD+ <=> Acetoacetate + H+ + NADH in the cytosol. (R)-3-Hydroxybutanoate:NAD+ oxidoreductase (EC 1.1.1.30), encoded by Serratia_marcescens_UCI88__.RAST.CDS.515 or Serratia_marcescens_UCI88__.RAST.CDS.1450.
- Acetoacetyl-CoA + H+ + NADPH => (S)-3-hydroxybutanoyl-CoA(4-) + NADP+ in the cytosol. acetoacetyl-CoA reductase reversible, encoded by Serratia_marcescens_UCI88__.RAST.CDS.1785.
- (S)-3-hydroxybutanoyl-CoA(4-) <=> (R)-3-hydroxybutanoyl-CoA(4-) in the cytosol. (S)-3-Hydroxybutanoyl-coa[c] 3-epimerase (EC 5.1.2.3), encoded by Serratia_marcescens_UCI88__.RAST.CDS.239 or Serratia_marcescens_UCI88__.RAST.CDS.3515.

Genes: Serratia_marcescens_UCI88__.RAST.CDS.239, Serratia_marcescens_UCI88__.RAST.CDS.3515, Serratia_marcescens_UCI88__.RAST.CDS.3588, Serratia_marcescens_UCI88__.RAST.CDS.824, Serratia_marcescens_UCI88__.RAST.CDS.515, Serratia_marcescens_UCI88__.RAST.CDS.1450, Serratia_marcescens_UCI88__.RAST.CDS.1785